TINAG
Organism: Homo sapiens

Predicted complexes listed under this subunit:
- METTL25B, TINAG [hu.MAP2, hu.MAP3]